L-valine biosynthesis in Chryseobacterium mucoviscidosis

Class: Amino-acid biosynthesis. Proteins placed by automatic annotation (unreviewed entries).

Sub-pathway: L-valine from pyruvate
Step 1 of 4: acetolactate synthase (EC 2.2.1.6). Genes: B0E34_15405 (A0A202BVT8), B0E34_15410 (A0A202BWX1)
  2 pyruvate + H(+) = (2S)-2-acetolactate + CO2 [RHEA:25249]
Step 2 of 4: ketol-acid reductoisomerase (NADP(+)) (EC 1.1.1.86); ketol-acid reductoisomerase [NAD(P)(+)] (EC 1.1.1.383). Genes: ilvC (B0E34_15400, A0A202BVT7)
  (2R)-2,3-dihydroxy-3-methylbutanoate + NADP(+) = (2S)-2-acetolactate + NADPH + H(+) [RHEA:22068]
  (2R,3R)-2,3-dihydroxy-3-methylpentanoate + NADP(+) = (S)-2-ethyl-2-hydroxy-3-oxobutanoate + NADPH + H(+) [RHEA:13493]
Step 3 of 4: dihydroxy-acid dehydratase (EC 4.2.1.9). Genes: ilvD (B0E34_15415, A0A202BVV4)
  (2R)-2,3-dihydroxy-3-methylbutanoate = 3-methyl-2-oxobutanoate + H2O [RHEA:24809]
  (2R,3R)-2,3-dihydroxy-3-methylpentanoate = (S)-3-methyl-2-oxopentanoate + H2O [RHEA:27694]
Step 4 of 4: branched-chain-amino-acid transaminase (EC 2.6.1.42). Genes: B0E34_12315 (A0A202BYE4)
  L-valine + 2-oxoglutarate = 3-methyl-2-oxobutanoate + L-glutamate [RHEA:24813]
  L-leucine + 2-oxoglutarate = 4-methyl-2-oxopentanoate + L-glutamate [RHEA:18321]
  L-isoleucine + 2-oxoglutarate = (S)-3-methyl-2-oxopentanoate + L-glutamate [RHEA:24801]
Step 4 of 4: branched-chain-amino-acid transaminase (EC 2.6.1.42). Genes: ilvE (B0E34_15420, A0A202BWX2)
  L-valine + 2-oxoglutarate = 3-methyl-2-oxobutanoate + L-glutamate [RHEA:24813]
  L-isoleucine + 2-oxoglutarate = (S)-3-methyl-2-oxopentanoate + L-glutamate [RHEA:24801]
  L-leucine + 2-oxoglutarate = 4-methyl-2-oxopentanoate + L-glutamate [RHEA:18321]
